Organism: Cervus elaphus hippelaphus. Proteins placed by automatic annotation (unreviewed entries).

Sub-pathway: D-glyceraldehyde 3-phosphate and acetaldehyde from 2-deoxy-alpha-D-ribose 1-phosphate
Step 2 of 2: deoxyribose-phosphate aldolase (EC 4.1.2.4). Genes: Celaphus_00014034 (A0A212CCB4)
  2-deoxy-D-ribose 5-phosphate = D-glyceraldehyde 3-phosphate + acetaldehyde [RHEA:12821]

Pathway: 2-deoxy-D-ribose 1-phosphate degradation (carbohydrate degradation) in Cervus elaphus hippelaphus.
